# Terpenoid backbone biosynthesis - Atrimonas thermophila
KEGG pathway atho00900
Organism: Atrimonas thermophila (Prokaryotes > Bacteria > Atribacterota > Atrimonas)
Genes are placed on KEGG's reference pathway by orthology. The organism may not use every step.
Class: Metabolism > Metabolism of terpenoids and polyketides

Terpenoids, also known as isoprenoids, are a large class of natural products consisting of isoprene (C5) units. There are two biosynthetic pathways, the mevalonate pathway and the non-mevalonate pathway or the MEP/DOXP pathway, for the terpenoid building blocks: isopentenyl diphosphate (IPP) and dimethylallyl diphosphate (DMAPP). The action of prenyltransferases then generates higher-order building blocks: geranyl diphosphate (GPP), farsenyl diphosphate (FPP), and geranylgeranyl diphosphate (GGPP), which are the precursors of monoterpenoids (C10), sesquiterpenoids (C15), and diterpenoids (C20), respectively. Condensation of these building blocks gives rise to the precursors of sterols (C30) and carotenoids (C40). The MEP/DOXP pathway is absent in higher animals and fungi, but in green plants the MEP/DOXP and mevalonate pathways co-exist in separate cellular compartments. The MEP/DOXP pathway, operating in the plastids, is responsible for the formation of essential oil monoterpenes and linalyl acetate, some sesquiterpenes, diterpenes, and carotenoids and phytol. The mevalonate pathway, operating in the cytosol, gives rise to triterpenes, sterols, and most sesquiterpenes.

C5 isoprenoid biosynthesis, non-mevalonate pathway (module M00096, partly present)
Step 1: D-Glyceraldehyde 3-phosphate + Pyruvate <=> 1-Deoxy-D-xylulose 5-phosphate. Reaction R05636. No gene is listed for this step.
Step 2: 1-Deoxy-D-xylulose 5-phosphate => 2-C-Methyl-D-erythritol 4-phosphate. 2-C-Methyl-D-erythritol 4-phosphate + NADP+ <=> 1-Deoxy-D-xylulose 5-phosphate + NADPH + H+ (R05688, EC 1.1.1.267). Catalysed by 1-deoxy-D-xylulose-5-phosphate reductoisomerase: M15_07410.
Step 3: 2-C-Methyl-D-erythritol 4-phosphate => 4-(Cytidine 5'-diphospho)-2-C-methyl-D-erythritol. 2-C-Methyl-D-erythritol 4-phosphate + CTP <=> 4-(Cytidine 5'-diphospho)-2-C-methyl-D-erythritol + Diphosphate (R05633, EC 2.7.7.60). Catalysed by 2-C-methyl-D-erythritol 4-phosphate cytidylyltransferase: ispD (M15_13530).
Step 4: 4-(Cytidine 5'-diphospho)-2-C-methyl-D-erythritol => 2-Phospho-4-(cytidine 5'-diphospho)-2-C-methyl-D-erythritol. 4-(Cytidine 5'-diphospho)-2-C-methyl-D-erythritol + ATP <=> 2-Phospho-4-(cytidine 5'-diphospho)-2-C-methyl-D-erythritol + ADP (R05634, EC 2.7.1.148). Catalysed by 4-diphosphocytidyl-2-C-methyl-D-erythritol kinase: ispE (M15_11800).
Step 5: 2-Phospho-4-(cytidine 5'-diphospho)-2-C-methyl-D-erythritol => 2-C-Methyl-D-erythritol 2,4-cyclodiphosphate. 2-Phospho-4-(cytidine 5'-diphospho)-2-C-methyl-D-erythritol <=> 2-C-Methyl-D-erythritol 2,4-cyclodiphosphate + CMP (R05637, EC 4.6.1.12). Catalysed by 2-C-methyl-D-erythritol 2,4-cyclodiphosphate synthase: ispF (M15_13520).
Step 6: 2-C-Methyl-D-erythritol 2,4-cyclodiphosphate => 1-Hydroxy-2-methyl-2-butenyl 4-diphosphate. 2-C-Methyl-D-erythritol 2,4-cyclodiphosphate + 2 Reduced ferredoxin <=> 1-Hydroxy-2-methyl-2-butenyl 4-diphosphate + H2O + 2 Oxidized ferredoxin (R08689, EC 1.17.7.1). Catalysed by (E)-4-hydroxy-3-methylbut-2-enyl-diphosphate synthase: ispG (M15_07430). Alternatively: 1-Hydroxy-2-methyl-2-butenyl 4-diphosphate + H2O + Oxidized flavodoxin <=> 2-C-Methyl-D-erythritol 2,4-cyclodiphosphate + Reduced flavodoxin (R10859, EC 1.17.7.3). Catalysed by (E)-4-hydroxy-3-methylbut-2-enyl-diphosphate synthase: ispG.
Step 7: 1-Hydroxy-2-methyl-2-butenyl 4-diphosphate => Isopentenyl diphosphate. 1-Hydroxy-2-methyl-2-butenyl 4-diphosphate + 2 Reduced ferredoxin + 2 H+ <=> Isopentenyl diphosphate + 2 Oxidized ferredoxin + H2O (R05884, EC 1.17.7.4). Catalysed by 4-hydroxy-3-methylbut-2-en-1-yl diphosphate reductase: ispH (M15_07300).
Step 8: Isopentenyl diphosphate <=> Dimethylallyl diphosphate. Reaction R01123. No gene is listed for this step.

C10-C20 isoprenoid biosynthesis, bacteria (module M00364, partly present)
Step 1: Dimethylallyl diphosphate + Isopentenyl diphosphate => Geranyl diphosphate. Dimethylallyl diphosphate + Isopentenyl diphosphate <=> Diphosphate + Geranyl diphosphate (R01658, EC 2.5.1.1). Catalysed by geranylgeranyl diphosphate synthase, type II: M15_07070.
Step 2: Geranyl diphosphate + Isopentenyl diphosphate => trans,trans-Farnesyl diphosphate. Geranyl diphosphate + Isopentenyl diphosphate <=> Diphosphate + trans,trans-Farnesyl diphosphate (R02003, EC 2.5.1.10). Catalysed by geranylgeranyl diphosphate synthase, type II: M15_07070.
Step 3: trans,trans-Farnesyl diphosphate + Isopentenyl diphosphate => Geranylgeranyl diphosphate. trans,trans-Farnesyl diphosphate + Isopentenyl diphosphate <=> Diphosphate + Geranylgeranyl diphosphate (R02061, EC 2.5.1.29). Catalysed by geranylgeranyl diphosphate synthase, type II: M15_07070.

Further reactions
- 1-Hydroxy-2-methyl-2-butenyl 4-diphosphate => Dimethylallyl diphosphate. Dimethylallyl diphosphate + 2 Oxidized ferredoxin + H2O <=> 1-Hydroxy-2-methyl-2-butenyl 4-diphosphate + 2 Reduced ferredoxin + 2 H+ (R08210, EC 1.17.7.4). Catalysed by 4-hydroxy-3-methylbut-2-en-1-yl diphosphate reductase: ispH.
- trans,trans-Farnesyl diphosphate => di-trans,poly-cis-Undecaprenyl diphosphate. trans,trans-Farnesyl diphosphate + 8 Isopentenyl diphosphate <=> di-trans,poly-cis-Undecaprenyl diphosphate + 8 Diphosphate (R06447, EC 2.5.1.31). Catalysed by undecaprenyl diphosphate synthase: uppS (M15_07390).
